# Solute transport > carrier-mediated transport > DMT superfamily > NST-TPT group > nucleotide sugar transporter (UTR6)

Organism: Miscanthus sinensis
Source: MapMan bin assignment (PLAZA 5.0)

Genes assigned to this bin (6):
- Misin08G193200
- Misin11G123900
- Misin04G066700
- Misin12G129700
- Misin05G356300
- Misin07G396600

Identifier: 24.2.1.1.6
Parent bin: Solute transport > carrier-mediated transport > DMT superfamily > NST-TPT group
